One subsystem of EMBL GEMs Yuhushiella deserti CGMCC 4 5579, a genome-scale metabolic model of Yuhushiella deserti CGMCC 4 5579: 3 reactions and 1 gene.
The model file names no subsystems; reactions are grouped by the subsystem or pathway that their identifiers have in BiGG, VMH, KEGG or MetaCyc, so a group may be only a fragment of its pathway.

- FMN + H+ + Nicotinamide adenine dinucleotide phosphate - reduced => Nicotinamide adenine dinucleotide phosphate + Flavin mononucleotide reduced in the cytosol. FMN reductase  NADPH dependent, no gene assigned.
- H+ + Nicotinamide adenine dinucleotide - reduced + Menaquinone 7 => Nicotinamide adenine dinucleotide + Menaquinol 7 in the cytosol. NADH dehydrogenase  Menaquinone 7  no proton, encoded by WP_092529200.1.
- 2 H+ [cytosol] + Nitrate [cytosol] + Menaquinol 7 [cytosol] => H2O [cytosol] + Nitrite [cytosol] + 2 H+ [extracellular space] + Menaquinone 7 [cytosol]. Nitrate reductase, no gene assigned.

Subsystem: Membrane bioenergetics